# Biotin metabolism - Sphingobacterium oryzagri
KEGG pathway sop00780
Organism: Sphingobacterium oryzagri (Prokaryotes > Bacteria > Bacteroidota > Sphingobacterium)
Genes are placed on KEGG's reference pathway by orthology. The organism may not use every step.
Only part of this genome's gene assignments is listed here.
Class: Metabolism > Metabolism of cofactors and vitamins

Biotin biosynthesis, pimeloyl-ACP/CoA => biotin (module M00123, complete in this genome)
1) Pimeloyl-[acyl-carrier protein] => 8-Amino-7-oxononanoate. Pimeloyl-[acyl-carrier protein] + L-Alanine <=> 8-Amino-7-oxononanoate + Acyl-carrier protein + CO2 (R10124, EC 2.3.1.47). Catalysed by 8-amino-7-oxononanoate synthase: PQ465_06030.
2) New starting compound: Pimeloyl-CoA => 8-Amino-7-oxononanoate. Pimeloyl-CoA + L-Alanine <=> 8-Amino-7-oxononanoate + CoA + CO2 (R03210, EC 2.3.1.47). Catalysed by 8-amino-7-oxononanoate synthase: PQ465_06030.
3) 8-Amino-7-oxononanoate => 7,8-Diaminononanoate. S-Adenosyl-L-methionine + 8-Amino-7-oxononanoate <=> S-Adenosyl-4-methylthio-2-oxobutanoate + 7,8-Diaminononanoate (R03231, EC 2.6.1.62). Catalysed by adenosylmethionine---8-amino-7-oxononanoate aminotransferase: bioA (PQ465_06045).
4) 7,8-Diaminononanoate => Dethiobiotin. ATP + 7,8-Diaminononanoate + CO2 <=> ADP + Orthophosphate + Dethiobiotin (R03182, EC 6.3.3.3). Catalysed by dethiobiotin synthetase: bioD (PQ465_06035).
5) Dethiobiotin => Biotin. Dethiobiotin + Sulfur donor + 2 S-Adenosyl-L-methionine + 2 e- + 2 H+ <=> Biotin + 2 L-Methionine + 2 5'-Deoxyadenosine (R01078, EC 2.8.1.6). Catalysed by biotin synthase: bioB (PQ465_06040).

Further reactions
Malonyl-[acp] methyl ester => 3-Ketoglutaryl-[acp] methyl ester. Malonyl-[acp] methyl ester + Malonyl-[acyl-carrier protein] <=> 3-Ketoglutaryl-[acp] methyl ester + CO2 + Acyl-carrier protein (R10115, EC 2.3.1.179, 2.3.1.41). Catalysed by 3-oxoacyl-[acyl-carrier-protein] synthase I: PQ465_19685; 3-oxoacyl-[acyl-carrier-protein] synthase II: fabF (PQ465_02770), fabF (PQ465_11705).
Glutaryl-[acp] methyl ester => 3-Ketopimeloyl-[acp] methyl ester. Glutaryl-[acp] methyl ester + Malonyl-[acyl-carrier protein] <=> 3-Ketopimeloyl-[acp] methyl ester + CO2 + Acyl-carrier protein (R10119, EC 2.3.1.179, 2.3.1.41). Catalysed by 3-oxoacyl-[acyl-carrier-protein] synthase I: PQ465_19685; 3-oxoacyl-[acyl-carrier-protein] synthase II: fabF.
8-Amino-7-(carboxyamino)nonanoate => Dethiobiotin. 8-Amino-7-(carboxyamino)nonanoate + ATP <=> Dethiobiotin + ADP + Orthophosphate (R12934, EC 6.3.3.3). Catalysed by dethiobiotin synthetase: bioD.

Modules complete in this genome
Biotin biosynthesis, pimeloyl-ACP/CoA => biotin (M00123)
